A KEGG organism pathway
Organism: Paenibacillus cellulosilyticus (Prokaryotes > Bacteria > Bacilli > Paenibacillus)
The steps and any description are KEGG's general ones. This genome's genes are matched to them by orthology.

Genes:
- rpsA (HUB94_13935): 30S ribosomal protein S1 [K02945]
- rpsB (HUB94_18605): 30S ribosomal protein S2 [K02967]
- rpsC (HUB94_26370): 30S ribosomal protein S3 [K02982]
- rpsD (HUB94_00825): 30S ribosomal protein S4 [K02986]
- rpsE (HUB94_26315): 30S ribosomal protein S5 [K02988]
- HUB94_29400: 30S ribosomal protein S6 [K02990]
- rpsG (HUB94_26435): 30S ribosomal protein S7 [K02992]
- rpsH (HUB94_26330): 30S ribosomal protein S8 [K02994]
- rpsI (HUB94_26240): 30S ribosomal protein S9 [K02996]
- rpsJ (HUB94_26405): 30S ribosomal protein S10 [K02946]
- rpsK (HUB94_26265): 30S ribosomal protein S11 [K02948]
- rpsL (HUB94_26440): 30S ribosomal protein S12 [K02950]
- rpsM (HUB94_26270): 30S ribosomal protein S13 [K02952]
- HUB94_26335: type Z 30S ribosomal protein S14 [K02954]
- rpsO (HUB94_18510): 30S ribosomal protein S15 [K02956]
- rpsP (HUB94_18890): 30S ribosomal protein S16 [K02959]
- rpsQ (HUB94_26355): 30S ribosomal protein S17 [K02961]
- HUB94_29390: 30S ribosomal protein S18 [K02963]
- rpsS (HUB94_26380): 30S ribosomal protein S19 [K02965]
- rpsT (HUB94_01900): 30S ribosomal protein S20 [K02968]
- HUB94_01700: 30S ribosomal protein S21 [K02970]
- rplA (HUB94_26475): 50S ribosomal protein L1 [K02863]
- rplB (HUB94_26385): 50S ribosomal protein L2 [K02886]
- rplC (HUB94_26400): 50S ribosomal protein L3 [K02906]
- rplD (HUB94_26395): 50S ribosomal protein L4 [K02926]
- rplE (HUB94_26340): 50S ribosomal protein L5 [K02931]
- rplF (HUB94_26325): 50S ribosomal protein L6 [K02933]
- rplL (HUB94_26465): 50S ribosomal protein L7/L12 [K02935]
- rplI (HUB94_29325): 50S ribosomal protein L9 [K02939]
- HUB94_26470: 50S ribosomal protein L10 [K02864]
- rplK (HUB94_26480): 50S ribosomal protein L11 [K02867]
- rplM (HUB94_26245): 50S ribosomal protein L13 [K02871]
- rplN (HUB94_26350): 50S ribosomal protein L14 [K02874]
- rplO (HUB94_26305): 50S ribosomal protein L15 [K02876]
- rplP (HUB94_26365): 50S ribosomal protein L16 [K02878]
- rplQ (HUB94_26255): 50S ribosomal protein L17 [K02879]
- rplR (HUB94_26320): 50S ribosomal protein L18 [K02881]
- rplS (HUB94_18870): 50S ribosomal protein L19 [K02884]
- rplT (HUB94_08040): 50S ribosomal protein L20 [K02887]
- rplU (HUB94_19410): 50S ribosomal protein L21 [K02888]
- rplV (HUB94_26375): 50S ribosomal protein L22 [K02890]
- rplW (HUB94_26390): 50S ribosomal protein L23 [K02892]
- rplX (HUB94_26345): 50S ribosomal protein L24 [K02895]
- HUB94_29690: 50S ribosomal protein L25 [K02897]
- rpmA (HUB94_19400): 50S ribosomal protein L27 [K02899]
- HUB94_00560: 50S ribosomal protein L28 [K02902]
- rpmC (HUB94_26360): 50S ribosomal protein L29 [K02904]
- rpmD (HUB94_26310): 50S ribosomal protein L30 [K02907]
- rpmE (HUB94_03510): 50S ribosomal protein L31 [K02909]
- rpmF (HUB94_18955): 50S ribosomal protein L32 [K02911]
- rpmG (HUB94_26495): 50S ribosomal protein L33 [K02913]
- rpmH (HUB94_29490): 50S ribosomal protein L34 [K02914]
- rpmI (HUB94_08035): 50S ribosomal protein L35 [K02916]
- rpmJ (HUB94_26275): 50S ribosomal protein L36 [K02919]
- HUB94_26445: ribosomal L7Ae/L30e/S12e/Gadd45 family protein [K07590]
- HUB94_30665: 16S ribosomal RNA [K01977]
- HUB94_26175: 23S ribosomal RNA [K01980]
- HUB94_07540: 23S ribosomal RNA [K01980]
- HUB94_12660: 23S ribosomal RNA [K01980]

The pathway described above: Ribosome - Paenibacillus cellulosilyticus
KEGG pathway pcel03010
Class: Genetic Information Processing > Translation
